Menaquinone biosynthesis in Winogradskyella pacifica

Class: Quinol/quinone metabolism. Proteins placed by automatic annotation (unreviewed entries).

Sub-pathway: menaquinol from 1,4-dihydroxy-2-naphthoate
Step 1 of 2: 1,4-dihydroxy-2-naphthoate polyprenyltransferase (EC 2.5.1.74). Genes: menA (DFQ09_110102, A0A3D9LKL4)
  an all-trans-polyprenyl diphosphate + 1,4-dihydroxy-2-naphthoate + H(+) = a 2-demethylmenaquinol + CO2 + diphosphate [RHEA:26478]
Step 2 of 2: demethylmenaquinone methyltransferase (EC 2.1.1.163). Genes: menG (DFQ09_101248, A0A3D9N3D3)
  a 2-demethylmenaquinol + S-adenosyl-L-methionine = a menaquinol + S-adenosyl-L-homocysteine + H(+) [RHEA:42640]

Not placed at a step:
Member: 2-succinyl-5-enolpyruvyl-6-hydroxy-3-cyclohexene-1-carboxylic-acid synthase (EC 2.2.1.9). Genes: menD (DFQ09_11097, A0A3D9LPI6)
  isochorismate + 2-oxoglutarate + H(+) = 5-enolpyruvoyl-6-hydroxy-2-succinyl-cyclohex-3-ene-1-carboxylate + CO2 [RHEA:25593]
Member: 1,4-dihydroxy-2-naphthoyl-CoA synthase (EC 4.1.3.36). Genes: menB (DFQ09_110101, A0A3D9LNC0)
  2-succinylbenzoyl-CoA + H(+) = 1,4-dihydroxy-2-naphthoyl-CoA + H2O [RHEA:26562]
